L-arginine degradation via ADI pathway in Nonomuraea zeae

Class: Amino-acid degradation. Proteins placed by automatic annotation (unreviewed entries).

Sub-pathway: carbamoyl phosphate from L-arginine
Step 1 of 2: arginine deiminase (EC 3.5.3.6). Genes: arcA (ETD85_31150, A0A5S4GAD3), arcA (ETD85_26430, A0A5S4GE58)
  L-arginine + H2O = L-citrulline + NH4(+) [RHEA:19597]
